Leucine Degradation and HMG-CoA Metabolism in Frankia sp.
Subsystem of Frankia_sp._Ccl3_SEED_model (yw595/SEED), a genome-scale metabolic model of Frankia sp.. It holds 10 reactions and 14 genes.

- 2-Oxoglutarate + L-Leucine <=> L-Glutamate + 4MOP in the cytosol. L-Leucine:2-oxoglutarate aminotransferase (EC 2.6.1.6), encoded by peg.3588.
- TPP + H+ + 4MOP => CO2 + 3-Methyl-1-hydroxybutyl-TPP in the cytosol. rxn07432 (EC 1.2.4.4), encoded by peg.2459 and peg.2460.
- Lipoamide + 3-Methyl-1-hydroxybutyl-TPP <=> TPP + S-(3-Methylbutanoyl)-dihydrolipoamide-E in the cytosol. rxn07433 (EC 1.2.4.4), encoded by peg.2459 and peg.2460.
- Dihydrolipoamide + Isovaleryl-CoA <=> CoA + S-(3-Methylbutanoyl)-dihydrolipoamide-E in the cytosol. 3-methylbutanoyl-CoA:enzyme N6-(dihydrolipoyl)lysine (EC 2.3.1.168), encoded by (peg.2458) or (peg.3097).
- H2O + NAD + L-Leucine <=> NADH + NH3 + H+ + 4MOP in the cytosol. L-leucine:NAD+ oxidoreductase(deaminating) (EC 1.4.1.9), encoded by peg.96.
- HMG-CoA <=> Acetyl-CoA + Acetoacetate in the cytosol. (S)-3-Hydroxy-3-methylglutaryl-CoA acetoacetate-lyase (EC 4.1.3.4), encoded by peg.2888.
- Succinyl-CoA + Acetoacetate <=> Succinate + Acetoacetyl-CoA in the cytosol. Succinyl-CoA:3-oxo-acid CoA-transferase (EC 2.8.3.5), encoded by peg.2475 and peg.2476.
- ATP + CoA + H+ + Acetoacetate => PPi + AMP + Acetoacetyl-CoA in the cytosol. Acetoacetate:CoA ligase (AMP-forming) (EC 6.2.1.16), encoded by peg.3462.
- FAD + Isovaleryl-CoA <=> FADH2 + Dimethylacryloyl-CoA in the cytosol. 3-Methylbutanoyl-CoA:(acceptor) 2,3-oxidoreductase (EC 1.3.99.3), encoded by peg.2220.
- ATP + H2CO3 + Dimethylacryloyl-CoA <=> ADP + Phosphate + H+ + 3-Methylglutaconyl-CoA in the cytosol. 3-Methylcrotonoyl-CoA:carbon-dioxide ligase (ADP-forming) (EC 6.4.1.4), encoded by (peg.1508 and peg.1509) or (peg.977).

Genes: peg.1508, peg.1509, peg.977, peg.2459, peg.2460, peg.2475, peg.2476, peg.3588, peg.2888, peg.2220, peg.2458, peg.3097, peg.3462, peg.96